Organism: Carica papaya
Source: MapMan bin assignment (PLAZA 5.0)

Genes assigned to this bin (2):
- Cpa.g.sc1.410
- Cpa.g.sc81.140

MapMan bin: Carbohydrate metabolism > sucrose metabolism > biosynthesis > cytosolic triose-phosphate isomerase
Identifier: 3.1.2.1
Parent bin: Carbohydrate metabolism > sucrose metabolism > biosynthesis
